MapMan bin: Coenzyme metabolism > chlorophyll metabolism > chlorophyll catabolism > PAO-phyllobilin pathway > red chlorophyll catabolite reductase (RCCR)
Species: Marchantia polymorpha
Database: MapMan bin assignment (MapMan store resource 538)
Identifier: 7.13.2.5.4
Parent bin: Coenzyme metabolism > chlorophyll metabolism > chlorophyll catabolism > PAO-phyllobilin pathway

Genes assigned to this bin (3):
- mapoly0002s0315
- mapoly0002s0316
- mapoly0007s0155
